UMP biosynthesis via de novo pathway in Paracoccus hibiscisoli

Class: Pyrimidine metabolism. Proteins placed by automatic annotation (unreviewed entries).

Sub-pathway: (S)-dihydroorotate from bicarbonate
Step 1 of 3: carbamoyl-phosphate synthase (glutamine-hydrolyzing) (EC 6.3.5.5); glutaminase (EC 3.5.1.2). Genes: carA (FA740_10355, A0A4V5MTH3)
  hydrogencarbonate + L-glutamine + 2 ATP + H2O = carbamoyl phosphate + L-glutamate + 2 ADP + phosphate + 2 H(+) [RHEA:18633]
  L-glutamine + H2O = L-glutamate + NH4(+) [RHEA:15889]
Step 1 of 3: carbamoyl-phosphate synthase (glutamine-hydrolyzing) (EC 6.3.5.5); carbamoyl-phosphate synthase (ammonia) (EC 6.3.4.16). Genes: carB (FA740_00975, A0A4U0QZE4)
  hydrogencarbonate + L-glutamine + 2 ATP + H2O = carbamoyl phosphate + L-glutamate + 2 ADP + phosphate + 2 H(+) [RHEA:18633]
  hydrogencarbonate + NH4(+) + 2 ATP = carbamoyl phosphate + 2 ADP + phosphate + 2 H(+) [RHEA:18029]
Step 2 of 3: aspartate carbamoyltransferase (EC 2.1.3.2). Genes: pyrB (FA740_07975, A0A4U0QSD9)
  carbamoyl phosphate + L-aspartate = N-carbamoyl-L-aspartate + phosphate + H(+) [RHEA:20013]
Step 3 of 3: dihydroorotase (EC 3.5.2.3). Genes: pyrC (FA740_13375, A0A4U0QMJ4)
  (S)-dihydroorotate + H2O = N-carbamoyl-L-aspartate + H(+) [RHEA:24296]

Sub-pathway: orotate from (S)-dihydroorotate (quinone route)
Step 1 of 1: dihydroorotate dehydrogenase (quinone) (EC 1.3.5.2). Genes: pyrD (FA740_05900, A0A4U0QV76)
  (S)-dihydroorotate + a quinone = orotate + a quinol [RHEA:30187]

Sub-pathway: UMP from orotate
Step 1 of 2: orotate phosphoribosyltransferase (EC 2.4.2.10). Genes: pyrE (FA740_13370, A0A4U0QPE3)
  orotidine 5'-phosphate + diphosphate = orotate + 5-phospho-alpha-D-ribose 1-diphosphate [RHEA:10380]
Step 2 of 2: orotidine-5'-phosphate decarboxylase (EC 4.1.1.23). Genes: pyrF (FA740_00490, A0A4U0QZD2)
  orotidine 5'-phosphate + H(+) = UMP + CO2 [RHEA:11596]
